Organism: Mycolicibacterium moriokaense. Proteins placed by automatic annotation (unreviewed entries).

Other members. Genes: pafA (C8E89_10880, A0A318HGA2)

Pathway: protein pupylation (protein modification) in Mycolicibacterium moriokaense.
